UMP biosynthesis via salvage pathway in Tepidibacillus fermentans

Class: Pyrimidine metabolism. Proteins placed by automatic annotation (unreviewed entries).

Sub-pathway: UMP from uracil
Step 1 of 1: uracil phosphoribosyltransferase (EC 2.4.2.9). Genes: upp (EDD72_13115, A0A4R3K5I5)
  UMP + diphosphate = 5-phospho-alpha-D-ribose 1-diphosphate + uracil [RHEA:13017]

Sub-pathway: UMP from uridine
Step 1 of 1: uridine/cytidine kinase (EC 2.7.1.48). Genes: udk (EDD72_103125, A0A4R3KJD5)
  uridine + ATP = UMP + ADP + H(+) [RHEA:16825]
  cytidine + ATP = CMP + ADP + H(+) [RHEA:24674]
